Organism: Eutrema salsugineum
Source: EsalsugineumCyc enzyme list, placed on PMN pathways by enzyme name (computationally predicted pathway/genome database)

Reaction steps:
1. (3S)-2,3-epoxy-2,3-dihydrosqualene => lupeol (EC 5.4.99.41)
   enzyme: lupeol synthase, encoded by THHALV10007055M.G, THHALV10018166M.G, THHALV10022563M.G

Genes (3): THHALV10007055M.G, THHALV10018166M.G, THHALV10022563M.G

This is the pathway lupeol biosynthesis

Identifier: PWY-112
Pathway class: Triterpenoid Biosynthesis
Evidence in the reference record: experimental
References: PMID 10930257, 9883589

Summary (from the reference record of this pathway):
General Information: Thousands of nonsteroidal triterpenes have been identified and, in spite of their elusive functions, the ubiquity of these compounds among higher plants implies that they are essential. Lupeol is a pentacyclic triterpene present in plants but not fungi and animals. Lupeol displays anti-inflammatory properties when administered to rats, yet, unlike other non-steroidal anti-inflammatory drugs, had no antinociceptive, anti-pyretic and ulcerogenic actions [PMID 11378285]. Lupeol was also reported to be involved in apoptosis [PMID 14719056]. Key Notes on the Enzymes: Lupeol is synthesized by oxidosqualene cyclases from oxidosqualene. These enzymes catalyze the cyclization, rearrangement and deprotonation of oxidosqualene to simultaneously form a variety of triterpene compounds in varying amounts. The first lupeol synthase identified from Arabidopsis thaliana was thus shown to catalyze the formation of -not only- lupeol but lupan-3β,20-diol, β-amyrin, germanicol, taraxasterol and Ψ-taraxasterol [PMID 10930257].
